One subsystem of Gut microbiome atlas model msp_1527, a genome-scale metabolic model of unclassified Lachnospiraceae (metagenomic species pangenome msp_1527): 3 reactions.
The model file names no subsystems; reactions are grouped by the subsystem or pathway that their identifiers have in BiGG, VMH, KEGG or MetaCyc, so a group may be only a fragment of its pathway.

reaction | equation | compartment | EC | gene rule | PMID
myo-Inositol 4-phosphate phosphahydrolase | H2O + Inositol 4-phosphate -> Phosphate + H+ + L-Inositol | cytosol | 3.1.3.25 | - | -
1-Phosphatidyl-D-myo-inositol inositolphosphohydrolase | H2O + 1-Phosphatidyl-myo-inositol -> Inositol 1-phosphate + 1,2-Diacyl-sn-glycerol | cytosol | 3.1.4.3, 4.6.1.13 | - | -
myo-Inositol 1-phosphate phosphahydrolase | H2O + Inositol 1-phosphate -> Phosphate + H+ + L-Inositol | cytosol | 3.1.3.25 | - | -

Subsystem: Inositol phosphate metabolism